# Protein modification > glycosylation > N-linked glycosylation > DPMS dolichol-phosphate-mannose synthase complex > membrane-anchor component DPMS3

Organism: Triticum aestivum
Source: MapMan bin assignment (PLAZA 5.0)

Genes assigned to this bin (6):
LOC123060320, LOC123068838, LOC123074086, LOC123104380, LOC123112662, LOC123122156

Identifier: 18.1.1.2.3
Parent bin: Protein modification > glycosylation > N-linked glycosylation > DPMS dolichol-phosphate-mannose synthase complex
